Organism: Tripterygium wilfordii
Source: MapMan bin assignment (PLAZA 5.0)

Component RPA1 (3):
TWI34G1166, TWI56G1436, TWI81G1098

Component RPA2 (2):
TWI32G1170, TWI63G0385

Component RPA3 (2):
TWI74G1617, TWI77G0302

MapMan bin: Cell cycle organisation > mitosis and meiosis > meiotic recombination > DNA strand exchange > RPA presynaptic filament assembly factor complex
Identifier: 13.3.5.4.4
Parent bin: Cell cycle organisation > mitosis and meiosis > meiotic recombination > DNA strand exchange
Child terms with annotated genes: Cell cycle organisation > mitosis and meiosis > meiotic recombination > DNA strand exchange > RPA presynaptic filament assembly factor complex > component RPA1 (3); Cell cycle organisation > mitosis and meiosis > meiotic recombination > DNA strand exchange > RPA presynaptic filament assembly factor complex > component RPA2 (2); Cell cycle organisation > mitosis and meiosis > meiotic recombination > DNA strand exchange > RPA presynaptic filament assembly factor complex > component RPA3 (2)
